Organism: Lonicera japonica
Source: MapMan bin assignment (PLAZA 5.0)

MRNA polyadenylation (34):
Lj3C953G3, Lj2P271T32, Lj7A387T76, Lj9C514T7, Lj2C328G3, Lj2A271G35, Lj8C239G4, Lj7A401T78, Lj6A737G48, Lj1A972T41, Lj5C255T12, Lj2A129T53, Lj5A255T82, Lj9C714G7, Lj2A222G48, Lj8A25T70, Lj4A288G21, Lj9C581T1, Lj6P817T17, Lj1C1165G2, Lj9A514T52, Lj1A1000T74, Lj7A583T43, Lj5A134T75, Lj4C898G2,
Lj5C205G23, Lj8A49G36, Lj2A596G37, Lj9A423G69, Lj9C416T2, Lj8C36G18, Lj8A268G24, Lj5A235T48, Lj6C694G3

SnRNA maturation (6):
Lj2C67G1 Lj3A850G96 Lj4P151T58 Lj5A255T82 Lj5C255T12 Lj9C648T3

MapMan bin: RNA processing > RNA 3'-end processing
Identifier: 16.3
Parent bin: RNA processing
Child terms with annotated genes: RNA processing > RNA 3'-end processing > mRNA polyadenylation (34); RNA processing > RNA 3'-end processing > snRNA maturation (6)
